Butanoate metabolism in Streptococcus gallolyticus subsp gallolyticus ATCC BAA 2069
Subsystem of AGORA2 Streptococcus gallolyticus subsp gallolyticus ATCC BAA 2069, a genome-scale metabolic model of Streptococcus gallolyticus subsp gallolyticus ATCC BAA 2069, version 2.01. It holds 4 reactions and 8 genes.

reaction | equation | compartment | EC | gene rule | PMID
ACLDC: acetolactate decarboxylase | (S)-2-Acetolactate + proton → (R)-Acetoin + Carbon dioxide | cytosol | 4.1.1.5 | SGGBAA2069_RS04380 or budA [WP_012961793.1] | -
ACTNDH: acetoin dehydrogenase complex | (R)-Acetoin + Coenzyme A + Nicotinamide adenine dinucleotide ⇌ Acetaldehyde + Acetyl-CoA + proton + Nicotinamide adenine dinucleotide - reduced | cytosol | 2.3.1.190 | SGGBAA2069_RS04530 and SGGBAA2069_RS04535 and SGGBAA2069_RS04540 and SGGBAA2069_RS04545 | -
BTDD_RR: R R butanediol dehydrogenase | R R 2 3 Butanediol + Nicotinamide adenine dinucleotide ⇌ (R)-Acetoin + proton + Nicotinamide adenine dinucleotide - reduced | cytosol | 1.1.1.4 | SGGBAA2069_RS02415 | -
SSALxr: succinate-semialdehyde dehydrogenase (NAD), reversible | Water + Nicotinamide adenine dinucleotide + Succinic semialdehyde ⇌ 2 proton + Nicotinamide adenine dinucleotide - reduced + Succinate | cytosol | 1.2.1.16, 1.2.1.24 | SGGBAA2069_RS04795 | -

Genes: SGGBAA2069_RS04380, budA, SGGBAA2069_RS04530, SGGBAA2069_RS04535, SGGBAA2069_RS04540, SGGBAA2069_RS04545, SGGBAA2069_RS02415, SGGBAA2069_RS04795